Peptidoglycan biosynthesis - Isoptericola variabilis
KEGG pathway iva00550
Organism: Isoptericola variabilis (Prokaryotes > Bacteria > Actinomycetota > Isoptericola)
Derived from the reference map by orthology, which does not show that the pathway is active here.
Class: Metabolism > Glycan biosynthesis and metabolism

Peptidoglycan is a macromolecule made of long aminosugar strands cross-linked by short peptides. It forms the cell wall in bacteria surrounding the cytoplasmic membrane. The glycan strands are typically comprised of repeating N-acetylglucosamine (GlcNAc) and N-acetylmuramic acid (MurNAc) disaccharides. Each MurNAc is linked to a peptide of three to five amino acid residues. Disaccharide subunits are first assembled on the cytoplasmic side of the bacterial membrane on a polyisoprenoid anchor (lipid I and II). Polymerization of disaccharide subunits by transglycosylases and cross-linking of glycan strands by transpeptidases occur on the other side of the membrane. Bacterial cell wall biosynthesis inhibitors form a major class of antibiotics.

Reactions:
- UDP-N-acetyl-alpha-D-glucosamine => UDP-N-acetyl-3-(1-carboxyvinyl)-D-glucosamine. Phosphoenolpyruvate + UDP-N-acetyl-alpha-D-glucosamine <=> UDP-N-acetyl-3-(1-carboxyvinyl)-D-glucosamine + Orthophosphate (R00660, EC 2.5.1.7). Catalysed by UDP-N-acetylglucosamine 1-carboxyvinyltransferase: Isova_2106.
- UDP-N-acetyl-3-(1-carboxyvinyl)-D-glucosamine => UDP-N-acetylmuramate. UDP-N-acetylmuramate + NAD+ <=> UDP-N-acetyl-3-(1-carboxyvinyl)-D-glucosamine + NADH + H+ (R03191, EC 1.3.1.98). Catalysed by UDP-N-acetylmuramate dehydrogenase: Isova_0629.
- UDP-N-acetylmuramate => UDP-N-acetylmuramoyl-L-alanine. ATP + UDP-N-acetylmuramate + L-Alanine <=> ADP + Orthophosphate + UDP-N-acetylmuramoyl-L-alanine (R03193, EC 6.3.2.8). Catalysed by UDP-N-acetylmuramate--alanine ligase: Isova_1291.
- UDP-N-acetylmuramoyl-L-alanine => UDP-N-acetylmuramoyl-L-alanyl-D-glutamate. ATP + UDP-N-acetylmuramoyl-L-alanine + D-Glutamate <=> ADP + Orthophosphate + UDP-N-acetylmuramoyl-L-alanyl-D-glutamate (R02783, EC 6.3.2.9). Catalysed by UDP-N-acetylmuramoylalanine--D-glutamate ligase: Isova_1288.
- UDP-N-acetylmuramoyl-L-alanyl-gamma-D-glutamyl-L-lysine + D-Alanyl-D-alanine => UDPMurNAc(oyl-L-Ala-D-gamma-Glu-L-Lys-D-Ala-D-Ala). ATP + UDP-N-acetylmuramoyl-L-alanyl-gamma-D-glutamyl-L-lysine + D-Alanyl-D-alanine <=> ADP + Orthophosphate + UDPMurNAc(oyl-L-Ala-D-gamma-Glu-L-Lys-D-Ala-D-Ala) (R04573, EC 6.3.2.10). Catalysed by UDP-N-acetylmuramoyl-tripeptide--D-alanyl-D-alanine ligase: Isova_1286.
- UDPMurNAc(oyl-L-Ala-D-gamma-Glu-L-Lys-D-Ala-D-Ala) + di-trans,poly-cis-Undecaprenyl phosphate => MurAc(oyl-L-Ala-D-gamma-Glu-L-Lys-D-Ala-D-Ala)-diphospho-undecaprenol. UDPMurNAc(oyl-L-Ala-D-gamma-Glu-L-Lys-D-Ala-D-Ala) + di-trans,poly-cis-Undecaprenyl phosphate <=> UMP + MurAc(oyl-L-Ala-D-gamma-Glu-L-Lys-D-Ala-D-Ala)-diphospho-undecaprenol (R05629, EC 2.7.8.13). Catalysed by phospho-N-acetylmuramoyl-pentapeptide-transferase: Isova_1287.
- MurAc(oyl-L-Ala-D-gamma-Glu-L-Lys-D-Ala-D-Ala)-diphospho-undecaprenol => Undecaprenyl-diphospho-N-acetylmuramoyl-(N-acetylglucosamine)-L-alanyl-gamma-D-glutamyl-L-lysyl-D-alanyl-D-alanine. MurAc(oyl-L-Ala-D-gamma-Glu-L-Lys-D-Ala-D-Ala)-diphospho-undecaprenol + UDP-N-acetyl-alpha-D-glucosamine <=> Undecaprenyl-diphospho-N-acetylmuramoyl-(N-acetylglucosamine)-L-alanyl-gamma-D-glutamyl-L-lysyl-D-alanyl-D-alanine + UDP (R05662, EC 2.4.1.227). Catalysed by UDP-N-acetylglucosamine--N-acetylmuramyl-(pentapeptide) pyrophosphoryl-undecaprenol N-acetylglucosamine transferase: Isova_1290.
- UDP-N-acetylmuramoyl-L-alanyl-D-glutamate => UDP-N-acetylmuramoyl-L-alanyl-gamma-D-glutamyl-meso-2,6-diaminopimelate. ATP + UDP-N-acetylmuramoyl-L-alanyl-D-glutamate + meso-2,6-Diaminoheptanedioate <=> ADP + Orthophosphate + UDP-N-acetylmuramoyl-L-alanyl-gamma-D-glutamyl-meso-2,6-diaminopimelate (R02788, EC 6.3.2.13). Catalysed by UDP-N-acetylmuramoyl-L-alanyl-D-glutamate--2,6-diaminopimelate ligase: Isova_1285.
- UDP-N-acetylmuramoyl-L-alanyl-gamma-D-glutamyl-meso-2,6-diaminopimelate + D-Alanyl-D-alanine => UDP-N-acetylmuramoyl-L-alanyl-D-glutamyl-6-carboxy-L-lysyl-D-alanyl-D-alanine. ATP + UDP-N-acetylmuramoyl-L-alanyl-gamma-D-glutamyl-meso-2,6-diaminopimelate + D-Alanyl-D-alanine <=> ADP + Orthophosphate + UDP-N-acetylmuramoyl-L-alanyl-D-glutamyl-6-carboxy-L-lysyl-D-alanyl-D-alanine (R04617, EC 6.3.2.10). Catalysed by UDP-N-acetylmuramoyl-tripeptide--D-alanyl-D-alanine ligase: Isova_1286.
- UDP-N-acetylmuramoyl-L-alanyl-D-glutamyl-6-carboxy-L-lysyl-D-alanyl-D-alanine + di-trans,poly-cis-Undecaprenyl phosphate => Undecaprenyl-diphospho-N-acetylmuramoyl-L-alanyl-D-glutamyl-meso-2,6-diaminopimeloyl-D-alanyl-D-alanine. UDP-N-acetylmuramoyl-L-alanyl-D-glutamyl-6-carboxy-L-lysyl-D-alanyl-D-alanine + di-trans,poly-cis-Undecaprenyl phosphate <=> UMP + Undecaprenyl-diphospho-N-acetylmuramoyl-L-alanyl-D-glutamyl-meso-2,6-diaminopimeloyl-D-alanyl-D-alanine (R05630, EC 2.7.8.13). Catalysed by phospho-N-acetylmuramoyl-pentapeptide-transferase: Isova_1287.
- Undecaprenyl-diphospho-N-acetylmuramoyl-L-alanyl-D-glutamyl-meso-2,6-diaminopimeloyl-D-alanyl-D-alanine => Undecaprenyl-diphospho-N-acetylmuramoyl-(N-acetylglucosamine)-L-alanyl-D-glutamyl-meso-2,6-diaminopimeloyl-D-alanyl-D-alanine. Undecaprenyl-diphospho-N-acetylmuramoyl-L-alanyl-D-glutamyl-meso-2,6-diaminopimeloyl-D-alanyl-D-alanine + UDP-N-acetyl-alpha-D-glucosamine <=> Undecaprenyl-diphospho-N-acetylmuramoyl-(N-acetylglucosamine)-L-alanyl-D-glutamyl-meso-2,6-diaminopimeloyl-D-alanyl-D-alanine + UDP (R05032, EC 2.4.1.227). Catalysed by UDP-N-acetylglucosamine--N-acetylmuramyl-(pentapeptide) pyrophosphoryl-undecaprenol N-acetylglucosamine transferase: Isova_1290.
- UDP-N-acetyl-3-(1-carboxyvinyl)-D-glucosamine => UDP-N-acetylmuramate. UDP-N-acetylmuramate + NADP+ <=> UDP-N-acetyl-3-(1-carboxyvinyl)-D-glucosamine + NADPH + H+ (R03192, EC 1.3.1.98). Catalysed by UDP-N-acetylmuramate dehydrogenase: Isova_0629.
- D-Alanine <=> D-Alanyl-D-alanine. ATP + 2 D-Alanine <=> ADP + Orthophosphate + D-Alanyl-D-alanine (R01150, EC 6.3.2.4). Catalysed by D-alanine-D-alanine ligase: Isova_2100, Isova_3013.
- trans,trans-Farnesyl diphosphate => di-trans,poly-cis-Undecaprenyl diphosphate. trans,trans-Farnesyl diphosphate + 8 Isopentenyl diphosphate <=> di-trans,poly-cis-Undecaprenyl diphosphate + 8 Diphosphate (R06447, EC 2.5.1.31). Catalysed by undecaprenyl diphosphate synthase: Isova_1968.
- di-trans,poly-cis-Undecaprenyl diphosphate => di-trans,poly-cis-Undecaprenyl phosphate. di-trans,poly-cis-Undecaprenyl diphosphate + H2O <=> di-trans,poly-cis-Undecaprenyl phosphate + Orthophosphate (R05627, EC 3.6.1.27). Catalysed by undecaprenyl-diphosphatase: Isova_1435.

Other genes on the map:
- Isova_0022: cell cycle protein [K03588; EC 2.4.99.28]
- Isova_1289: cell division protein FtsW [K03588; EC 2.4.99.28]
- Isova_1284: Peptidoglycan glycosyltransferase [K03587; EC 3.4.16.4]
- Isova_0021: Peptidoglycan glycosyltransferase [K05364]
- Isova_2660: D-alanyl-D-alanine carboxypeptidase/D-alanyl-D-alanine-endopeptidase [K07259; EC 3.4.16.4, 3.4.21.-]
- Isova_2324: peptidase M15B and M15C DD-carboxypeptidase VanY/endolysin [K07260; EC 3.4.17.14]
- Isova_2893: peptidase M15B and M15C DD-carboxypeptidase VanY/endolysin [K07260; EC 3.4.17.14]
